# Atrazine degradation - Alternaria alternata
KEGG pathway aalt00791
Organism: Alternaria alternata (Eukaryotes > Fungi > Ascomycetes > Dothideomycetes)
Projected from a reference pathway through KEGG orthologs, so not all of it need apply to this organism.
Class: Metabolism > Xenobiotics biodegradation and metabolism

Reactions
* Cyanamide => Urea. Urea <=> Cyanamide + H2O (R00778, EC 4.2.1.69). Catalysed by cyanamide hydratase: CC77DRAFT_962462.
* Urea => CO2. Urea + H2O <=> CO2 + 2 Ammonia (R00131, EC 3.5.1.5). Catalysed by urease: CC77DRAFT_408401.
* Urea => Urea-1-carboxylate. ATP + Urea + HCO3- <=> ADP + Orthophosphate + Urea-1-carboxylate (R00774, EC 6.3.4.6). Catalysed by urea/guanidine carboxylase: CC77DRAFT_1015492.
* Urea => HCO3-. Urea + 2 H2O <=> HCO3- + 2 Ammonia (R13420, EC 3.5.1.5). Catalysed by urease: CC77DRAFT_408401.
* ATP + Guanidine + HCO3- <=> ADP + Orthophosphate + Carboxyguanidine (R13626, EC 6.3.4.26). Catalysed by urea/guanidine carboxylase: CC77DRAFT_1015492.
